Protoporphyrin-IX biosynthesis in Cytospora leucostoma

Class: Porphyrin-containing compound metabolism. Proteins placed by automatic annotation (unreviewed entries).

Sub-pathway: 5-aminolevulinate from glycine
Step 1 of 1: 5-aminolevulinate synthase (EC 2.3.1.37). Genes: VPNG_00759 (A0A423XMC2)
  succinyl-CoA + glycine + H(+) = 5-aminolevulinate + CO2 + CoA [RHEA:12921]

Sub-pathway: coproporphyrinogen-III from 5-aminolevulinate
Step 1 of 4: porphobilinogen synthase (EC 4.2.1.24). Genes: VPNG_05495 (A0A423XBJ0)
  2 5-aminolevulinate = porphobilinogen + 2 H2O + H(+) [RHEA:24064]
Step 2 of 4: hydroxymethylbilane synthase (EC 2.5.1.61). Genes: VPNG_02550 (A0A423XHQ5)
  4 porphobilinogen + H2O = hydroxymethylbilane + 4 NH4(+) [RHEA:13185]
Step 4 of 4: uroporphyrinogen decarboxylase (EC 4.1.1.37). Genes: VPNG_00336 (A0A423XNB8)
  uroporphyrinogen III + 4 H(+) = coproporphyrinogen III + 4 CO2 [RHEA:19865]
  uroporphyrinogen I + 4 H(+) = coproporphyrinogen I + 4 CO2 [RHEA:31239]

Sub-pathway: protoporphyrin-IX from protoporphyrinogen-IX
Step 1 of 1: protoporphyrinogen oxidase (EC 1.3.3.4). Genes: VPNG_00408 (A0A423XMW5)
  protoporphyrinogen IX + 3 O2 = protoporphyrin IX + 3 H2O2 [RHEA:25576]

Not placed at a step:
Other members. Genes: VPNG_02038 (A0A423XH36), VPNG_01260 (A0A423XLF8)
